trans, trans-farnesyl diphosphate biosynthesis

Organism: Brachypodium distachyon
Source: BrachypodiumCyc table of 20230103 (computationally predicted pathway/genome database)

Identifier: PWY-5123
Synonyms: FPP biosynthesis
Pathway class: All-Trans-Farnesyl-PP-Biosynthesis
Part of: superpathway of geranylgeranyldiphosphate biosynthesis I (via mevalonate); superpathway of geranylgeranyl diphosphate biosynthesis II (via MEP)
Linked pathways: prenyl diphosphate -> methylerythritol phosphate pathway I
Evidence in the reference record: experimental

Summary (from the reference record of this pathway):
General Information: Farnesyl pyrophosphate (FPP) is a crucial compound involved in the biosynthesis of a variety of terpenoids including sesquiterpenoids and sterols. Moreover, FPP is also used in posttranslational modifications of proteins (farnesylation) which is believed to act as a membrane attachment device. The biosynthesis of FPP is largely thought to occur in the cytosol where sesquiterpenoids and sterols are produced. This cytosolic FPP is synthesized from the condensation of DMAPP (dimethylallyl pyrophosphate) and two molecules of IPP (isopentenyl pyrophosphate) originating from the mevalonate pathway I (eukaryotes and bacteria) [PMID 16179482, 11289612]. However, FPP is also found in other plant organelles (plastids and mitochondria [PMID 14630967, 16179482]) where IPP and DMAPP may also originate from the methylerythritol phosphate pathway I instead of the mevalonate pathway. The synthesis of FPP is the result of two head-to-tail condensation reactions: first GPP (geranyl pyrophosphate) is formed from the condensation of DMAPP and IPP; another IPP molecule is then added to form FPP.

Reaction steps:
1. prenyl diphosphate + 3-methylbut-3-en-1-yl diphosphate => geranyl diphosphate + diphosphate (EC 2.5.1.1; GPPSYN-RXN)
   enzyme: geranyl diphosphate synthase, encoded by Bradi1g23510
2. geranyl diphosphate + 3-methylbut-3-en-1-yl diphosphate => (2E,6E)-farnesyl diphosphate + diphosphate (EC 2.5.1.10; FPPSYN-RXN)
   enzyme: farnesyl diphosphate synthase, encoded by Bradi1g23510, Bradi2g17990, Bradi2g47310, Bradi2g47610, Bradi5g24640

Genes (5): Bradi1g23510, Bradi2g17990, Bradi2g47310, Bradi2g47610, Bradi5g24640
